Tricarboxylic acid cycle in Poseidonibacter parvus

Class: Carbohydrate metabolism. Proteins placed by automatic annotation (unreviewed entries).

Sub-pathway: oxaloacetate from (S)-malate (quinone route)
Step 1 of 1: malate dehydrogenase (quinone) (EC 1.1.5.4). Genes: LPB137_03435 (A0A1P8KK77)
  (S)-malate + a quinone = a quinol + oxaloacetate [RHEA:46012]

Sub-pathway: isocitrate from oxaloacetate
Step 1 of 2: citrate synthase (unknown stereospecificity) (EC 2.3.3.16); citrate (Si)-synthase (EC 2.3.3.1). Genes: LPB137_11970 (A0A1P8KPR8)
  oxaloacetate + acetyl-CoA + H2O = citrate + CoA + H(+) [RHEA:16845]
Step 1 of 2: citrate synthase (unknown stereospecificity) (EC 2.3.3.16); citrate (Si)-synthase (EC 2.3.3.1); 2-methylcitrate synthase (EC 2.3.3.5). Genes: LPB137_12215 (A0A1P8KPX1)
  oxaloacetate + acetyl-CoA + H2O = citrate + CoA + H(+) [RHEA:16845]
  propanoyl-CoA + oxaloacetate + H2O = (2S,3S)-2-methylcitrate + CoA + H(+) [RHEA:23780]
Step 2 of 2: aconitate hydratase (EC 4.2.1.3); 2-methylisocitrate dehydratase (EC 4.2.1.99). Genes: LPB137_06210 (A0A1P8KLN2)
  citrate = D-threo-isocitrate [RHEA:10336]
  (2S,3R)-3-hydroxybutane-1,2,3-tricarboxylate = 2-methyl-cis-aconitate + H2O [RHEA:17941]
